# Protein modification > lipidation > Cys-linked prenylation > type-I protein prenyltransferase heterodimer

Organism: Spirodela polyrhiza
Source: MapMan bin assignment (PLAZA 5.0)

Protein modification > lipidation > Cys-linked prenylation > type-I protein prenyltransferase heterodimer > subunit alpha (1):
- Spipo4G0070300

Protein modification > lipidation > Cys-linked prenylation > type-I protein prenyltransferase heterodimer > subunit beta (1):
Spipo22G0037000

Identifier: 18.3.2.1
Parent bin: Protein modification > lipidation > Cys-linked prenylation
Child terms with annotated genes: Protein modification > lipidation > Cys-linked prenylation > type-I protein prenyltransferase heterodimer > subunit alpha (1); Protein modification > lipidation > Cys-linked prenylation > type-I protein prenyltransferase heterodimer > subunit beta (1)
